Pathway: Inositol phosphate metabolism - Pantoea agglomerans C410P1
KEGG pathway pagc00562
Organism: Pantoea agglomerans C410P1 (Prokaryotes > Bacteria > Enterobacteria > Pantoea)
Projected from a reference pathway through KEGG orthologs, so not all of it need apply to this organism.
Class: Metabolism > Carbohydrate metabolism

Reactions
* 1D-myo-Inositol 3-phosphate => myo-Inositol. 1D-myo-Inositol 3-phosphate + H2O <=> myo-Inositol + Orthophosphate (R01187, EC 3.1.3.25). Catalysed by myo-inositol-1(or 4)-monophosphatase: BEE12_02100, BEE12_11410, BEE12_16755.
* Inositol 1-phosphate => myo-Inositol. Inositol 1-phosphate + H2O <=> myo-Inositol + Orthophosphate (R01185, EC 3.1.3.25). Catalysed by myo-inositol-1(or 4)-monophosphatase: BEE12_02100, BEE12_11410, BEE12_16755.
* myo-Inositol <=> 2,4,6/3,5-Pentahydroxycyclohexanone. myo-Inositol + NAD+ <=> 2,4,6/3,5-Pentahydroxycyclohexanone + NADH + H+ (R01183, EC 1.1.1.18). Catalysed by myo-inositol 2-dehydrogenase / D-chiro-inositol 1-dehydrogenase: BEE12_05560, BEE12_20035, BEE12_20825, BEE12_23580.
* 2,4,6/3,5-Pentahydroxycyclohexanone <=> 3D-3,5/4-Trihydroxycyclohexane-1,2-dione. 2,4,6/3,5-Pentahydroxycyclohexanone <=> 3D-3,5/4-Trihydroxycyclohexane-1,2-dione + H2O (R02782, EC 4.2.1.44). Catalysed by inosose dehydratase: BEE12_05555, BEE12_08515.
* 3D-3,5/4-Trihydroxycyclohexane-1,2-dione => 5-Deoxy-D-glucuronate. 3D-3,5/4-Trihydroxycyclohexane-1,2-dione + H2O <=> 5-Deoxy-D-glucuronate (R08603, EC 3.7.1.22). Catalysed by 3D-(3,5/4)-trihydroxycyclohexane-1,2-dione acylhydrolase (decyclizing): BEE12_05565.
* 5-Deoxy-D-glucuronate <=> 2-Deoxy-5-keto-D-gluconic acid (R08503, EC 5.3.1.30). Catalysed by 5-deoxy-glucuronate isomerase: BEE12_05580.
* 2-Deoxy-5-keto-D-gluconic acid => 2-Deoxy-5-keto-D-gluconic acid 6-phosphate. 2-Deoxy-5-keto-D-gluconic acid + ATP <=> 2-Deoxy-5-keto-D-gluconic acid 6-phosphate + ADP (R05661, EC 2.7.1.92). Catalysed by 5-dehydro-2-deoxygluconokinase: BEE12_05570.
* 3-Oxopropanoate => Acetyl-CoA. 3-Oxopropanoate + CoA + NAD+ <=> Acetyl-CoA + CO2 + NADH + H+ (R00705, EC 1.2.1.18, 1.2.1.27). Catalysed by malonate-semialdehyde dehydrogenase (acetylating) / methylmalonate-semialdehyde dehydrogenase: BEE12_05585.
* 3-Oxopropanoate => Acetyl-CoA. 3-Oxopropanoate + CoA + NADP+ <=> Acetyl-CoA + CO2 + NADPH + H+ (R00706, EC 1.2.1.18). Catalysed by malonate-semialdehyde dehydrogenase (acetylating) / methylmalonate-semialdehyde dehydrogenase: BEE12_05585.
* Glycerone phosphate => D-Glyceraldehyde 3-phosphate. D-Glyceraldehyde 3-phosphate <=> Glycerone phosphate (R01015, EC 5.3.1.1). Catalysed by triosephosphate isomerase (TIM): BEE12_06260.
* myo-Inositol 4-phosphate => myo-Inositol. myo-Inositol 4-phosphate + H2O <=> myo-Inositol + Orthophosphate (R01186, EC 3.1.3.25). Catalysed by myo-inositol-1(or 4)-monophosphatase: BEE12_02100, BEE12_11410, BEE12_16755.
* Phytic acid => Inositol 1,2,3,5,6-pentakisphosphate. Phytic acid + H2O <=> Inositol 1,2,3,5,6-pentakisphosphate + Orthophosphate (R03372, EC 3.1.3.26). Catalysed by 4-phytase / acid phosphatase: BEE12_11405.
* 1D-chiro-Inositol <=> 1-Keto-D-chiro-inositol. 1D-chiro-Inositol + NAD+ <=> 1-Keto-D-chiro-inositol + NADH + H+ (R09951, EC 1.1.1.369). Catalysed by myo-inositol 2-dehydrogenase / D-chiro-inositol 1-dehydrogenase: BEE12_05560, BEE12_20035, BEE12_20825, BEE12_23580.
* 1-Keto-D-chiro-inositol <=> 2,4,6/3,5-Pentahydroxycyclohexanone (R09952, EC 5.3.99.11). Catalysed by 2-keto-myo-inositol isomerase: BEE12_05590, BEE12_20040.
